FAD biosynthesis in Leptotrichia hofstadii

Class: Cofactor biosynthesis. Proteins placed by automatic annotation (unreviewed entries).

Sub-pathway: FAD from FMN
Step 1 of 1: FAD synthase (EC 2.7.7.2); riboflavin kinase (EC 2.7.1.26). Genes: JCM16775_1347 (A0A510JH79)
  FMN + ATP + H(+) = FAD + diphosphate [RHEA:17237]
  riboflavin + ATP = FMN + ADP + H(+) [RHEA:14357]
